A KEGG organism pathway
Organism: Vibrio qinghaiensis (Prokaryotes > Bacteria > other Gammaproteobacteria > Vibrio)
Genes are placed on KEGG's reference pathway by orthology. The organism may not use every step.

[Genes]
* CCZ37_10095: peptidyl-prolyl cis-trans isomerase [K03767; EC 5.2.1.8]

Name of this pathway: Viral life cycle - HIV-1 - Vibrio qinghaiensis
KEGG pathway vqi03250
Class: Genetic Information Processing > Information processing in viruses
